One subsystem of Gut microbiome atlas model msp_0507, a genome-scale metabolic model of unclassified Lachnospiraceae (metagenomic species pangenome msp_0507): 9 reactions.
The model file names no subsystems; reactions are grouped by the subsystem or pathway that their identifiers have in BiGG, VMH, KEGG or MetaCyc, so a group may be only a fragment of its pathway.

1. 5,10-methylenetetrahydrofolate:NADP+ oxidoreductase, EC 1.5.1.5
   NADP + 5-10-Methylenetetrahydrofolate ⇌ NADPH + 5-10-Methenyltetrahydrofolate  (cytosol)

2. 5,10-Methenyltetrahydrofolate 5-hydrolase(decyclizing), EC 3.5.4.9, 6.3.4.3
   H2O + 5-10-Methenyltetrahydrofolate ⇌ H+ + 10-Formyltetrahydrofolate  (cytosol)

3. 10-Formyltetrahydrofolate:L-methionyl-tRNA N-formyltransferase, EC 2.1.2.9
   10-Formyltetrahydrofolate + L-Methionyl-tRNA → H+ + Tetrahydrofolate + N-Formylmethionyl-tRNA  (cytosol)

4. Formate:tetrahydrofolate ligase (ADP-forming), EC 3.5.4.9, 6.3.4.3
   ATP + Formate + Tetrahydrofolate → ADP + Phosphate + 10-Formyltetrahydrofolate  (cytosol)

5. 5,6,7,8-Tetrahydrofolate:NAD+ oxidoreductase, EC 1.5.1.3
   2 NAD + Tetrahydrofolate ⇌ 2 NADH + 2 H+ + Folate  (cytosol)

6. rxn03005, EC 2.1.2.2
   H2O + 5-10-Methenyltetrahydrofolate + GAR → 2 H+ + Tetrahydrofolate + N-Formyl-GAR  (cytosol)

7. 5-methyltetrahydrofolate:NADP+ oxidoreductase, EC 1.5.1.20, 1.7.99.5
   NADPH + H+ + 5-10-Methylenetetrahydrofolate → NADP + 5-Methyltetrahydrofolate  (cytosol)

8. 5-Formyltetrahydrofolate cyclo-ligase (ADP-forming), EC 6.3.3.2
   ATP + 5-Formyltetrahydrofolate → ADP + Phosphate + 5-10-Methenyltetrahydrofolate  (cytosol)

9. 5-methyltetrahydrofolate:NAD+ oxidoreductase, EC 1.5.1.20
   NADH + H+ + 5-10-Methylenetetrahydrofolate → NAD + 5-Methyltetrahydrofolate  (cytosol)

Subsystem: One carbon pool by folate